# RNA biosynthesis > RNA polymerase II-dependent transcription > RNA polymerase-II assembly and nuclear import > assembly factor (RPAP3)

Organism: Solanum lycopersicum
Source: MapMan bin assignment (MapMan store resource 539)

Genes assigned to this bin (1):
- LOC101250936 (uncharacterized LOC101250936)

Identifier: 15.3.1.1
Parent bin: RNA biosynthesis > RNA polymerase II-dependent transcription > RNA polymerase-II assembly and nuclear import
